Propanoate metabolism - Iodobacter ciconiae
KEGG pathway iod00640
Organism: Iodobacter ciconiae (Prokaryotes > Bacteria > Betaproteobacteria > Iodobacter)
Projected from a reference pathway through KEGG orthologs, so not all of it need apply to this organism.
Class: Metabolism > Carbohydrate metabolism

[Reactions]
* (Z)-But-2-ene-1,2,3-tricarboxylate <=> (2S,3R)-3-Hydroxybutane-1,2,3-tricarboxylate. (2S,3R)-3-Hydroxybutane-1,2,3-tricarboxylate <=> (Z)-But-2-ene-1,2,3-tricarboxylate + H2O (R04425, EC 4.2.1.99). Catalysed by aconitate hydratase 2 / 2-methylisocitrate dehydratase: acnB (EJO50_06550).
* (2S,3R)-3-Hydroxybutane-1,2,3-tricarboxylate <=> Succinate. (2S,3R)-3-Hydroxybutane-1,2,3-tricarboxylate <=> Pyruvate + Succinate (R00409, EC 4.1.3.30). Catalysed by isocitrate/methylisocitrate lyase: aceA (EJO50_16035).
* Propanoyl-CoA <=> Propionyladenylate. Propionyladenylate + CoA <=> AMP + Propanoyl-CoA (R00926, EC 6.2.1.1). Catalysed by acetyl-CoA synthetase: acs (EJO50_16455).
* Propionyladenylate <=> Propanoate. ATP + Propanoate <=> Diphosphate + Propionyladenylate (R01354, EC 6.2.1.1). Catalysed by acetyl-CoA synthetase: acs.
* Propanoyl phosphate <=> Propanoyl-CoA. Propanoyl-CoA + Orthophosphate <=> Propanoyl phosphate + CoA (R00921, EC 2.3.1.8). Catalysed by phosphate acetyltransferase: EJO50_14910; phosphate acetyltransferase: EJO50_07175.
* 2-Oxobutanoate <=> Propanoyl-CoA. 2-Oxobutanoate + CoA <=> Propanoyl-CoA + Formate (R06987, EC 2.3.1.54). Catalysed by formate C-acetyltransferase: pflB (EJO50_05495).
* Enzyme N6-(dihydrolipoyl)lysine => Enzyme N6-(lipoyl)lysine. Enzyme N6-(dihydrolipoyl)lysine + NAD+ <=> Enzyme N6-(lipoyl)lysine + NADH + H+ (R07618, EC 1.8.1.4). Catalysed by dihydrolipoyl dehydrogenase: lpdA (EJO50_03460), lpdA (EJO50_09585).
* Propanoate <=> Propanoyl phosphate. ATP + Propanoate <=> ADP + Propanoyl phosphate (R01353, EC 2.7.2.1). Catalysed by acetate kinase: EJO50_13525, EJO50_14905.
* beta-Alanine <=> 3-Oxopropanoate. beta-Alanine + 2-Oxoglutarate <=> 3-Oxopropanoate + L-Glutamate (R00908, EC 2.6.1.19). Catalysed by 4-aminobutyrate aminotransferase: gabT (EJO50_12020).
* Acetyl-CoA => Malonyl-CoA. ATP + Acetyl-CoA + HCO3- <=> ADP + Orthophosphate + Malonyl-CoA (R00742, EC 6.4.1.2). Catalysed by acetyl-CoA carboxylase, biotin carboxylase subunit: accC (EJO50_01035); acetyl-CoA carboxylase carboxyl transferase subunit alpha: EJO50_05195; acetyl-CoA carboxylase carboxyl transferase subunit beta: EJO50_06930; acetyl-CoA carboxylase biotin carboxyl carrier protein: EJO50_01040.
* Succinate <=> Succinyl-CoA. ATP + Succinate + CoA <=> ADP + Orthophosphate + Succinyl-CoA (R00405, EC 6.2.1.5). Catalysed by succinyl-CoA synthetase alpha subunit: sucD (EJO50_03470); succinyl-CoA synthetase beta subunit: EJO50_03465.
* Methylglyoxal => Hydroxyacetone. Methylglyoxal + NADPH + H+ <=> Hydroxyacetone + NADP+ (R02528, EC 1.1.1.-). Catalysed by NADP-dependent alcohol dehydrogenase: EJO50_07705, EJO50_11745.
